Glycerophospholipid metabolism - Sulfuriferula sp. AH1
KEGG pathway sulf00564
Organism: Sulfuriferula sp. AH1 (Prokaryotes > Bacteria > Betaproteobacteria > Sulfuriferula)
Projected from a reference pathway through KEGG orthologs, so not all of it need apply to this organism.
Class: Metabolism > Lipid metabolism

## Phosphatidylethanolamine (PE) biosynthesis, PA => PS => PE (module M00093, complete in this genome)
(1) Phosphatidate => CDP-diacylglycerol. CTP + Phosphatidate <=> Diphosphate + CDP-diacylglycerol (R01799, EC 2.7.7.41). Catalysed by phosphatidate cytidylyltransferase: CAP31_04580.
(2) CDP-diacylglycerol => Phosphatidylserine. CDP-diacylglycerol + L-Serine <=> CMP + Phosphatidylserine (R01800, EC 2.7.8.8). Catalysed by CDP-diacylglycerol---serine O-phosphatidyltransferase: CAP31_11015.
(3) Phosphatidylserine => Phosphatidylethanolamine. Phosphatidylserine <=> Phosphatidylethanolamine + CO2 (R02055, EC 4.1.1.65). Catalysed by phosphatidylserine decarboxylase: CAP31_09945.

## Further reactions
* 1,2-Diacyl-sn-glycerol => Phosphatidate. ATP + 1,2-Diacyl-sn-glycerol <=> ADP + Phosphatidate (R02240, EC 2.7.1.107). Catalysed by diacylglycerol kinase (ATP): CAP31_00330.
* sn-Glycerol 3-phosphate <=> Glycerone phosphate. sn-Glycerol 3-phosphate + NAD+ <=> Glycerone phosphate + NADH + H+ (R00842, EC 1.1.1.94). Catalysed by glycerol-3-phosphate dehydrogenase (NAD(P)+): CAP31_12595.
* 1-Acyl-sn-glycerol 3-phosphate => Phosphatidate. Phosphatidate + CoA <=> 1-Acyl-sn-glycerol 3-phosphate + Acyl-CoA (R02241, EC 2.3.1.51). Catalysed by 1-acyl-sn-glycerol-3-phosphate acyltransferase: CAP31_01440, CAP31_12290.
* 2,3-Bis-(O-geranylgeranyl)-sn-glycerol 1-phosphate => 2,3-Bis-(O-phytanyl)-sn-glycerol 1-phosphate. 2,3-Bis-(O-phytanyl)-sn-glycerol 1-phosphate + 8 NAD+ <=> 2,3-Bis-(O-geranylgeranyl)-sn-glycerol 1-phosphate + 8 NADH + 8 H+ (R10325, EC 1.3.1.101). Catalysed by digeranylgeranylglycerophospholipid reductase: CAP31_01895.
* 2,3-Bis-(O-geranylgeranyl)-sn-glycerol 1-phosphate => 2,3-Bis-(O-phytanyl)-sn-glycerol 1-phosphate. 2,3-Bis-(O-phytanyl)-sn-glycerol 1-phosphate + 8 NADP+ <=> 2,3-Bis-(O-geranylgeranyl)-sn-glycerol 1-phosphate + 8 NADPH + 8 H+ (R10326, EC 1.3.1.101). Catalysed by digeranylgeranylglycerophospholipid reductase: CAP31_01895.
* 2,3-Bis-(O-geranylgeranyl)-sn-glycerol 1-phosphate => 2,3-Bis-(O-phytanyl)-sn-glycerol 1-phosphate. 2,3-Bis-(O-phytanyl)-sn-glycerol 1-phosphate + Acceptor <=> 2,3-Bis-(O-geranylgeranyl)-sn-glycerol 1-phosphate + Reduced acceptor (R10331, EC 1.3.7.11). Catalysed by digeranylgeranylglycerophospholipid reductase: CAP31_01895.
* sn-Glycerol 3-phosphate <=> Glycerone phosphate. sn-Glycerol 3-phosphate + NADP+ <=> Glycerone phosphate + NADPH + H+ (R00844, EC 1.1.1.94). Catalysed by glycerol-3-phosphate dehydrogenase (NAD(P)+): CAP31_12595.
* sn-Glycerol 3-phosphate <=> Glycerone phosphate. sn-Glycerol 3-phosphate + FAD <=> Glycerone phosphate + FADH2 (R00848, EC 1.1.5.3). Catalysed by glycerol-3-phosphate dehydrogenase subunit C: CAP31_09805.
* sn-Glycerol 3-phosphate => 1-Acyl-sn-glycerol 3-phosphate. Acyl phosphate + sn-Glycerol 3-phosphate <=> 1-Acyl-sn-glycerol 3-phosphate + Orthophosphate (R12241, EC 2.3.1.275). Catalysed by acyl phosphate:glycerol-3-phosphate acyltransferase: CAP31_04370.
* 2-Acyl-sn-glycero-3-phosphoethanolamine => Phosphatidylethanolamine. Acyl-[acyl-carrier protein] + 2-Acyl-sn-glycero-3-phosphoethanolamine <=> Acyl-carrier protein + Phosphatidylethanolamine (R04864, EC 2.3.1.40). Catalysed by acyl-[acyl-carrier-protein]-phospholipid O-acyltransferase / long-chain-fatty-acid--[acyl-carrier-protein] ligase: CAP31_10160.
* CDP-diacylglycerol => Phosphatidylglycerophosphate. CDP-diacylglycerol + sn-Glycerol 3-phosphate <=> CMP + Phosphatidylglycerophosphate (R01801, EC 2.7.8.5). Catalysed by CDP-diacylglycerol---glycerol-3-phosphate 3-phosphatidyltransferase: CAP31_02715.
* Phosphatidylglycerophosphate => Phosphatidylglycerol. Phosphatidylglycerophosphate + H2O <=> Phosphatidylglycerol + Orthophosphate (R02029, EC 3.1.3.27). Catalysed by phosphatidylglycerophosphatase A: CAP31_04190; phosphatidylglycerophosphatase C: CAP31_12565.
* CDP-diacylglycerol + Phosphatidylglycerol => Cardiolipin. Phosphatidylglycerol + CDP-diacylglycerol <=> Cardiolipin + CMP (R02030, EC 2.7.8.41). Catalysed by cardiolipin synthase (CMP-forming): CAP31_00845.
* Phosphatidylglycerol => Cardiolipin. 2 Phosphatidylglycerol <=> Cardiolipin + Glycerol (R07390, EC 2.7.8.-). Catalysed by cardiolipin synthase A/B: CAP31_04550, CAP31_06035.

## Modules complete in this genome
* Phosphatidylethanolamine (PE) biosynthesis, PA => PS => PE (M00093)
